Organism: Aspergillus turcosus. Proteins placed by automatic annotation (unreviewed entries).

Sub-pathway: L-glutamate 5-semialdehyde from L-glutamate
Step 2 of 2: glutamate-5-semialdehyde dehydrogenase (EC 1.2.1.41). Genes: CFD26_100609 (A0A3R7J1W0)
  L-glutamate 5-semialdehyde + phosphate + NADP(+) = L-glutamyl 5-phosphate + NADPH + H(+) [RHEA:19541]

Sub-pathway: L-glutamate 5-semialdehyde from L-ornithine
Step 1 of 1: ornithine aminotransferase (EC 2.6.1.13). Genes: CFD26_103353 (A0A229X398)
  a 2-oxocarboxylate + L-ornithine = L-glutamate 5-semialdehyde + an L-alpha-amino acid [RHEA:13877]

Sub-pathway: L-proline from L-glutamate 5-semialdehyde
Step 1 of 1: pyrroline-5-carboxylate reductase (EC 1.5.1.2). Genes: CFD26_100964 (A0A421DD67)
  L-proline + NADP(+) = (S)-1-pyrroline-5-carboxylate + NADPH + 2 H(+) [RHEA:14109]

Pathway: L-proline biosynthesis (amino-acid biosynthesis) in Aspergillus turcosus.
